# Folate transport and metabolism - Obesumbacterium proteus
KEGG pathway opo04981
Organism: Obesumbacterium proteus (Prokaryotes > Bacteria > Enterobacteria > Obesumbacterium)
The steps and any description are KEGG's general ones. This genome's genes are matched to them by orthology.
Class: Organismal Systems > Digestive system

Genes:
- DSM2777_21825: 5-formyltetrahydrofolate cyclo-ligase [K01934; EC 6.3.3.2]
- folA (DSM2777_07010): dihydrofolate reductase [K00287; EC 1.5.1.3]
- DSM2777_21125: serine hydroxymethyltransferase [K00600; EC 2.1.2.1]
- DSM2777_07610: thymidylate synthase [K00560; EC 2.1.1.45]
- metH (DSM2777_01550): methionine synthase [K00548; EC 2.1.1.13]
